External stimuli response > temperature > heat response > cytosolic chaperone (Hsp101)
Davidia involucrata, MapMan bin assignment (PLAZA 5.0)

Identifier: 26.4.2.3
Parent bin: External stimuli response > temperature > heat response

Genes assigned to this bin (2):
- Dinv17401
- Dinv22790
